RNA processing > pre-mRNA splicing > U6-associated LSm accessory ribonucleoprotein complex > component LSm3
Brassica napus, MapMan bin assignment (PLAZA 5.0)

Identifier: 16.2.3.3
Parent bin: RNA processing > pre-mRNA splicing > U6-associated LSm accessory ribonucleoprotein complex

Genes assigned to this bin (8):
- A02p20950
- A06p17220
- A07p28330
- A07p42450
- C02p34120
- C05p19920
- C06p31770
- C06p51010
